Organism: Bradyrhizobium daqingense. Proteins placed by automatic annotation (unreviewed entries).

Member: acyl phosphate:glycerol-3-phosphate acyltransferase (EC 2.3.1.275). Genes: plsY (IQ17_01534, A0A562LM79)
  an acyl phosphate + sn-glycerol 3-phosphate = a 1-acyl-sn-glycero-3-phosphate + phosphate [RHEA:34075]
Member: phosphate acyltransferase (EC 2.3.1.274). Genes: plsX (IQ17_01608, A0A562LMH4)
  a fatty acyl-[ACP] + phosphate = an acyl phosphate + holo-[ACP] [RHEA:42292]

Pathway: phospholipid metabolism (lipid metabolism) in Bradyrhizobium daqingense.
